One subsystem of EMBL GEMs Amycolatopsis jejuensis NRRL B 24427, a genome-scale metabolic model of Amycolatopsis jejuensis NRRL B 24427: 3 reactions and 5 genes.
The model file names no subsystems; reactions are grouped by the subsystem or pathway that their identifiers have in BiGG, VMH, KEGG or MetaCyc, so a group may be only a fragment of its pathway.

reaction | equation | compartment | EC | gene rule | PMID
R R  butanediol dehydrogenase | NAD+ + R R 2 3 Butanediol ⇌ H+ + NADH + R Acetoin | cytosol | 1.1.1.4 | WP_033288410.1 | -
Acetoin dehydrogenase | NADP+ + R Acetoin → H+ + NADPH + Diacetyl | cytosol | - | WP_033292673.1 | -
HCO3 equilibration reaction | CO2 + H2O ⇌ H+ + Bicarbonate | cytosol | 4.2.1.1 | WP_033292856.1 or WP_033293164.1 or WP_033295578.1 (can also be spontaneous) | -

Genes: WP_033292673.1, WP_033288410.1, WP_033292856.1, WP_033293164.1, WP_033295578.1

Subsystem: Butanoate metabolism